A KEGG organism pathway
Organism: Undibacterium sp. KW1 (Prokaryotes > Bacteria > Betaproteobacteria > Undibacterium)
Projected from a reference pathway through KEGG orthologs, so not all of it need apply to this organism.
Only part of this genome's gene assignments is listed here.

Reactions
  Ethylbenzene => Styrene. Ethylbenzene <=> Styrene + 2 H+ (R05424, EC 1.14.12.12). Catalysed by naphthalene 1,2-dioxygenase ferredoxin component: ndoA (UNDKW_4639); naphthalene 1,2-dioxygenase ferredoxin reductase component: UNDKW_4644.
  Ethylbenzene => (S)-1-Phenylethanol. Ethylbenzene + Oxygen + NADH + H+ <=> (S)-1-Phenylethanol + NAD+ + H2O (R05425, EC 1.14.12.12). Catalysed by naphthalene 1,2-dioxygenase ferredoxin component: ndoA; naphthalene 1,2-dioxygenase ferredoxin reductase component: UNDKW_4644.
  Acetophenone => 2-Hydroxyacetophenone. 2 Acetophenone + Oxygen <=> 2 2-Hydroxyacetophenone (R05427, EC 1.14.12.12). Catalysed by naphthalene 1,2-dioxygenase ferredoxin component: ndoA; naphthalene 1,2-dioxygenase ferredoxin reductase component: UNDKW_4644.
  Benzoylacetyl-CoA => Acetyl-CoA + Benzoyl-CoA. Benzoylacetyl-CoA + CoA <=> Benzoyl-CoA + Acetyl-CoA (R05506, EC 2.3.1.16). Catalysed by acetyl-CoA acyltransferase: UNDKW_0743.
  (S)-1-Phenylethanol => Acetophenone. (S)-1-Phenylethanol + Oxygen + NADH + H+ <=> Acetophenone + NAD+ + 2 H2O (R05426, EC 1.14.12.12). Catalysed by naphthalene 1,2-dioxygenase ferredoxin component: ndoA; naphthalene 1,2-dioxygenase ferredoxin reductase component: UNDKW_4644.

Name of this pathway: Ethylbenzene degradation - Undibacterium sp. KW1
KEGG pathway und00642
Class: Metabolism > Xenobiotics biodegradation and metabolism
